MapMan bin: Cell wall organisation > pectin > modification and degradation > polygalacturonase activities > polygalacturonase (QRT3)
Species: Tarenaya hassleriana
Database: MapMan bin assignment (PLAZA 5.0)
Identifier: 21.3.5.1.2
Parent bin: Cell wall organisation > pectin > modification and degradation > polygalacturonase activities

Genes assigned to this bin (3):
- THA.LOC104806223
- THA.LOC104811771
- THA.LOC104811793
